Chromatin organisation > histone chaperone activities > FACT histone chaperone complex > SPT16 component
Cyanidioschyzon merolae, MapMan bin assignment (Mercator4 X4, Ensembl Plants 39)

Identifier: 12.2.2.1
Parent bin: Chromatin organisation > histone chaperone activities > FACT histone chaperone complex

Genes assigned to this bin (1):
- CYME_CMS358C (chromatin-specific transcription elongation factor)
